Organism: Spirodela polyrhiza
Source: MapMan bin assignment (PLAZA 5.0)

UDP-glucose:sterol glucosyltransferase (2):
Spipo1G0017900, Spipo9G0039900

MapMan bin: Lipid metabolism > phytosterol biosynthesis > phytosterol glycosylation
Identifier: 5.5.3
Parent bin: Lipid metabolism > phytosterol biosynthesis
Child terms with annotated genes: Lipid metabolism > phytosterol biosynthesis > phytosterol glycosylation > UDP-glucose:sterol glucosyltransferase (2)
